L-kynurenine degradation in Pulveribacter suum

Class: Amino-acid degradation. Proteins placed by automatic annotation (unreviewed entries).

Sub-pathway: L-alanine and anthranilate from L-kynurenine
Step 1 of 1: kynureninase (EC 3.7.1.3). Genes: kynU (C7H73_06350, A0A2P1NJX4)
  3-hydroxy-L-kynurenine + H2O = 3-hydroxyanthranilate + L-alanine + H(+) [RHEA:25143]
  L-kynurenine + H2O = anthranilate + L-alanine + H(+) [RHEA:16813]
